MYH10: predicted functional interactions
Reactome functional interaction network. Organism: Homo sapiens.

MYH10 has a predicted functional interaction (classifier score) with BTF3 (0.89), CAPZB (0.88), CDC42 (0.89), HSPA1A (0.89), HSPA5 (0.93), IQGAP1 (0.90), LLGL1 (0.96), MYH14 (0.92), MYH9 (0.96), MYL12A (0.91), MYO1C (0.88), PBX1 (0.89), RICTOR (0.89), SEPTIN9 (0.89).